Pathway: Butanoate metabolism - Rothia aeria
KEGG pathway raj00650
Organism: Rothia aeria (Prokaryotes > Bacteria > Actinomycetota > Rothia)
Genes are placed on KEGG's reference pathway by orthology. The organism may not use every step.
Class: Metabolism > Carbohydrate metabolism

[GABA (gamma-Aminobutyrate) shunt (module M00027, partly present)]
1) L-Glutamate => 4-Aminobutanoate. Reaction R00261. No gene is listed for this step.
2) 4-Aminobutanoate <=> Succinate semialdehyde. 4-Aminobutanoate + 2-Oxoglutarate <=> Succinate semialdehyde + L-Glutamate (R01648, EC 2.6.1.19). Catalysed by 4-aminobutyrate aminotransferase / (S)-3-amino-2-methylpropionate transaminase / 5-aminovalerate transaminase: RA11412_1819.
3) Succinate semialdehyde => Succinate. Succinate semialdehyde + NAD+ + H2O <=> Succinate + NADH + H+ (R00713, EC 1.2.1.16). Catalysed by succinate-semialdehyde dehydrogenase / glutarate-semialdehyde dehydrogenase: RA11412_1823. Alternatively: Succinate semialdehyde + NADP+ + H2O <=> Succinate + NADPH + H+ (R00714, EC 1.2.1.16, 1.2.1.79). Catalysed by succinate-semialdehyde dehydrogenase / glutarate-semialdehyde dehydrogenase: RA11412_1823.

[Further reactions]
* Propan-2-ol <=> Acetone. Propan-2-ol + NAD+ <=> Acetone + NADH + H+ (R10703, EC 1.1.1.-). Catalysed by alcohol dehydrogenase: RA11412_0383.
* Succinate <=> Fumarate. Quinone + Succinate <=> Hydroquinone + Fumarate (R02164, EC 1.3.5.1). Catalysed by succinate dehydrogenase flavoprotein subunit: RA11412_1027; succinate dehydrogenase iron-sulfur subunit: RA11412_1028; succinate dehydrogenase cytochrome b subunit: RA11412_1025; succinate dehydrogenase membrane anchor subunit: RA11412_1026.
* Pyruvate => (S)-2-Acetolactate. (S)-2-Acetolactate + CO2 <=> 2 Pyruvate (R00226, EC 2.2.1.6). Catalysed by acetolactate synthase I/II/III large subunit: RA11412_1530; acetolactate synthase I/III small subunit: RA11412_1531.
* (S)-2-Acetolactate => (R)-Acetoin. (S)-2-Acetolactate <=> (R)-Acetoin + CO2 (R02948, EC 4.1.1.5). Catalysed by acetolactate decarboxylase: RA11412_2249.
* (R)-Acetoin <=> (R,R)-Butane-2,3-diol. (R,R)-Butane-2,3-diol + NAD+ <=> (R)-Acetoin + NADH + H+ (R02946, EC 1.1.1.4). Catalysed by (R,R)-butanediol dehydrogenase / meso-butanediol dehydrogenase / diacetyl reductase: RA11412_0682.
* Diacetyl => (R)-Acetoin. (R)-Acetoin + NAD+ <=> Diacetyl + NADH + H+ (R02855, EC 1.1.1.303). Catalysed by (R,R)-butanediol dehydrogenase / meso-butanediol dehydrogenase / diacetyl reductase: RA11412_0682.
* meso-2,3-Butanediol <=> (S)-Acetoin. meso-2,3-Butanediol + NAD+ <=> (S)-Acetoin + NADH + H+ (R10504, EC 1.1.1.-). Catalysed by (R,R)-butanediol dehydrogenase / meso-butanediol dehydrogenase / diacetyl reductase: RA11412_0682.
